Organism: Catenaria anguillulae PL171. Proteins placed by automatic annotation (unreviewed entries).

Sub-pathway: AMP from adenine
Step 1 of 1: adenine phosphoribosyltransferase (EC 2.4.2.7). Genes: BCR44DRAFT_89658 (A0A1Y2HKZ3)
  AMP + diphosphate = 5-phospho-alpha-D-ribose 1-diphosphate + adenine [RHEA:16609]

Sub-pathway: AMP from adenosine
Step 1 of 1: adenosine kinase (EC 2.7.1.20). Genes: BCR44DRAFT_1511515 (A0A1Y2HT82)
  adenosine + ATP = AMP + ADP + H(+) [RHEA:20824]

Pathway: AMP biosynthesis via salvage pathway (purine metabolism) in Catenaria anguillulae PL171.
